MapMan bin: Cell division > cell cycle organisation > sister chromatid separation > cohesin dissociation > centromeric cohesion protection factor (SGO)
Species: Physcomitrium patens
Database: MapMan bin assignment (MapMan store resource 542)
Identifier: 13.2.5.4.2
Parent bin: Cell division > cell cycle organisation > sister chromatid separation > cohesin dissociation

Genes assigned to this bin (2):
- pp3c23_6670v3.1
- pp3c24_250v3.1
